L-kynurenine degradation in Streptomyces benahoarensis

Class: Amino-acid degradation. Proteins placed by automatic annotation (unreviewed entries).

Sub-pathway: L-alanine and anthranilate from L-kynurenine
Step 1 of 1: kynureninase (EC 3.7.1.3). Genes: kynU (FNZ23_23045, A0A553YXF5)
  L-kynurenine + H2O = anthranilate + L-alanine + H(+) [RHEA:16813]
  3-hydroxy-L-kynurenine + H2O = 3-hydroxyanthranilate + L-alanine + H(+) [RHEA:25143]
